MapMan bin: Photosynthesis > photophosphorylation > photosystem I > PS-I complex > component PsaL
Species: Cucumis sativus L.
Database: MapMan bin assignment (PLAZA 5.0)
Identifier: 1.1.4.2.12
Parent bin: Photosynthesis > photophosphorylation > photosystem I > PS-I complex

Genes assigned to this bin (1):
- CsaV3_2G009680
